Organism: Capnocytophaga felis. Proteins placed by automatic annotation (unreviewed entries).

Member: tRNA-guanosine(34) preQ1 transglycosylase (EC 2.4.2.29). Genes: tgt (RCZ01_11080, A0A5M4B9N0)
  7-aminomethyl-7-carbaguanine + guanosine(34) in tRNA = 7-aminomethyl-7-carbaguanosine(34) in tRNA + guanine [RHEA:24104]
Member: S-adenosylmethionine:tRNA ribosyltransferase-isomerase (EC 2.4.99.17). Genes: queA (RCZ01_20980, A0A5M4BCJ4)
  7-aminomethyl-7-carbaguanosine(34) in tRNA + S-adenosyl-L-methionine = epoxyqueuosine(34) in tRNA + adenine + L-methionine + 2 H(+) [RHEA:32155]
Member: epoxyqueuosine reductase (EC 1.17.99.6). Genes: queH (RCZ01_20540, A0A5M4BBN7)
  epoxyqueuosine(34) in tRNA + AH2 = queuosine(34) in tRNA + A + H2O [RHEA:32159]

Pathway: tRNA-queuosine biosynthesis (trna modification) in Capnocytophaga felis.
